PHAs Metabolism in Clostridium akagii DSM 12554
Subsystem of EMBL GEMs Clostridium akagii DSM 12554, a genome-scale metabolic model of Clostridium akagii DSM 12554. It holds 4 reactions and 1 gene.
The model file names no subsystems; reactions are grouped by the subsystem or pathway that their identifiers have in BiGG, VMH, KEGG or MetaCyc, so a group may be only a fragment of its pathway.

reaction | equation | compartment | EC | gene rule | PMID
3 Hydroxyacyl ACPCoA Transacylase | (R)-3-Hydroxytetradecanoyl-[acyl-carrier protein] + CoA ⇌ Acyl carrier protein + (R)-3-hydroxytetradecanoyl-coa | cytosol | - | - | -
3 Hydroxyacyl ACPCoA Transacylase | (R)-3-Hydroxyoctanoyl-[acyl-carrier protein] + CoA ⇌ Acyl carrier protein + (R)-Hydroxyoctanoyl-CoA | cytosol | - | - | -
3R  3 Hydroxyacyl CoANADP oxidoreductase | 3-Oxooctanoyl-CoA + H+ + NADPH ⇌ NADP+ + (R)-Hydroxyoctanoyl-CoA | cytosol | 1.1.1.36 | WP_026881082.1 | -
3R  3 Hydroxyacyl CoANADP oxidoreductase | 3-Oxotetradecanoyl-CoA + H+ + NADPH ⇌ NADP+ + (R)-3-hydroxytetradecanoyl-coa | cytosol | 1.1.1.36 | WP_026881082.1 | -